ZNF138: predicted functional interactions
Reactome functional interaction network. Organism: Homo sapiens.

- ZNF138 has a predicted functional interaction (classifier score) with LHX6 (0.91), YY2 (0.89), ZBTB8A (0.94), ZIM3 (0.89), ZNF107 (0.91), ZNF347 (0.89), ZNF383 (0.89), ZNF430 (0.89), ZNF449 (0.89), ZNF486 (0.89), ZNF490 (0.90), ZNF514 (0.89), ZNF534 (0.89), ZNF554 (0.89), ZNF571 (0.88), ZNF576 (0.89), ZNF584 (0.89), ZNF585A (0.89), ZNF613 (0.89), ZNF615 (0.89), ZNF674 (0.89), ZNF680 (0.88), ZNF682 (0.89), ZNF684 (0.89), ZNF764 (0.89), ZNF92 (0.90), ZSCAN4 (0.89).